Organism: Plasmopara halstedii. Proteins placed by automatic annotation (unreviewed entries).

Sub-pathway: L-leucine from 3-methyl-2-oxobutanoate
Step 3 of 4: 3-isopropylmalate dehydrogenase (EC 1.1.1.85). Genes: A0A0N7L5T0
  (2R,3S)-3-isopropylmalate + NAD(+) = 4-methyl-2-oxopentanoate + CO2 + NADH [RHEA:32271]

Not placed at a step:
Other members. Genes: A0A0P1A8W0

Pathway: L-leucine biosynthesis (amino-acid biosynthesis) in Plasmopara halstedii.
